Glycosaminoglycan biosynthesis - keratan sulfate - Vidua macroura (Pin-tailed whydah)
KEGG pathway vmc00533
Organism: Vidua macroura (Pin-tailed whydah) (Eukaryotes > Animals > Birds > Passeriformes)
Derived from the reference map by orthology, which does not show that the pathway is active here.
Only part of this genome's gene assignments is listed here.
Class: Metabolism > Glycan biosynthesis and metabolism

[Genes]
  FUT8 (128809182): glycoprotein 6-alpha-L-fucosyltransferase [K00717; EC 2.4.1.68]
  B3GNT2 (128805685): N-acetyllactosaminide beta-1,3-N-acetylglucosaminyltransferase [K00741; EC 2.4.1.149]
  ST3GAL3 (128811369): N-acetyllactosaminide alpha-2,3-sialyltransferase (sialyltransferase 6) [K00781; EC 2.4.3.6]
  CHST1 (128808803): keratan sulfate 6-sulfotransferase 1 [K01022; EC 2.8.2.21]
  ST3GAL2 (128812933): beta-galactoside alpha-2,3-sialyltransferase (sialyltransferase 4B) [K03368; EC 2.4.3.2, 2.4.3.4]
  CHST2 (128812311): carbohydrate 6-sulfotransferase 2 [K04745; EC 2.8.2.-]
  CHST4 (128812783): carbohydrate 6-sulfotransferase 4 [K04746; EC 2.8.2.-]
  B4GALT1 (128821842): beta-1,4-galactosyltransferase 1 [K07966; EC 2.4.1.22, 2.4.1.90, 2.4.1.38, 2.4.1.-]
  B4GALT2 (128811745): beta-1,4-galactosyltransferase 2 [K07967; EC 2.4.1.22, 2.4.1.90, 2.4.1.38, 2.4.1.-]
  128803083: beta-1,4-galactosyltransferase 3 [K07968; EC 2.4.1.90, 2.4.1.38, 2.4.1.-]
  B4GALT3 (128820453): beta-1,4-galactosyltransferase 3 [K07968; EC 2.4.1.90, 2.4.1.38, 2.4.1.-]
  B4GALT4 (128803082): beta-1,4-galactosyltransferase 4 [K07969; EC 2.4.1.90, 2.4.1.275, 2.4.1.-]
  B3GNT7 (128811902): beta-1,3-N-acetylglucosaminyltransferase 7 [K09664; EC 2.4.1.-]
  128812830: carbohydrate 6-sulfotransferase 6 [K09671; EC 2.8.2.-]
